MapMan bin: Lipid metabolism > lipid degradation > phospholipase activities > phospholipase A1 activities > phospholipase A1 (PA-PLA1)
Species: Oropetium thomaeum
Database: MapMan bin assignment (PLAZA 5.0)
Identifier: 5.7.2.1.2
Parent bin: Lipid metabolism > lipid degradation > phospholipase activities > phospholipase A1 activities

Genes assigned to this bin (2):
- Ot_Chr9_g13705
- Ot_Chr1_g09440
